Organism: Leucobacter insecticola. Proteins placed by automatic annotation (unreviewed entries).

Sub-pathway: L-isoleucine from 2-oxobutanoate
Step 1 of 4: acetolactate synthase (EC 2.2.1.6). Genes: G7067_11905 (A0A6G8FKH8), ilvN (G7067_11900, A0A6G8FKQ0)
  2 pyruvate + H(+) = (2S)-2-acetolactate + CO2 [RHEA:25249]
Step 3 of 4: dihydroxy-acid dehydratase (EC 4.2.1.9). Genes: ilvD (G7067_11910, A0A6G8FKQ6)
  (2R,3R)-2,3-dihydroxy-3-methylpentanoate = (S)-3-methyl-2-oxopentanoate + H2O [RHEA:27694]
  (2R)-2,3-dihydroxy-3-methylbutanoate = 3-methyl-2-oxobutanoate + H2O [RHEA:24809]
Step 4 of 4: branched-chain-amino-acid transaminase (EC 2.6.1.42). Genes: G7067_07805 (A0A6G8FIS3)
  L-leucine + 2-oxoglutarate = 4-methyl-2-oxopentanoate + L-glutamate [RHEA:18321]
  L-isoleucine + 2-oxoglutarate = (S)-3-methyl-2-oxopentanoate + L-glutamate [RHEA:24801]
  L-valine + 2-oxoglutarate = 3-methyl-2-oxobutanoate + L-glutamate [RHEA:24813]

Pathway: L-isoleucine biosynthesis (amino-acid biosynthesis) in Leucobacter insecticola.
